Organism: [Bacteroides] pectinophilus ATCC 43243. Proteins placed by automatic annotation (unreviewed entries).

Sub-pathway: sn-glycerol 3-phosphate from glycerol
Step 1 of 1: glycerol kinase (EC 2.7.1.30). Genes: glpK (BACPEC_00497, B7AP93)
  glycerol + ATP = sn-glycerol 3-phosphate + ADP + H(+) [RHEA:21644]

Pathway: glycerol degradation via glycerol kinase pathway (polyol metabolism) in [Bacteroides] pectinophilus ATCC 43243.
